Organism: Lactuca sativa
Source: MapMan bin assignment (PLAZA 5.0)

Genes assigned to this bin (3):
- Lsat_1_v5_gn_6_113321
- Lsat_1_v5_gn_1_36520
- Lsat_1_v5_gn_4_96201

MapMan bin: Vesicle trafficking > endocytic trafficking > ESCRT-mediated sorting > ESCRT-III complex > associated component VPS46/CHMP1
Identifier: 22.4.1.3.5
Parent bin: Vesicle trafficking > endocytic trafficking > ESCRT-mediated sorting > ESCRT-III complex
